# Protein modification > lipidation > Cys-linked prenylation > farnesylcysteine recycling > farnesol dehydrogenase (FLDH)

Organism: Glycine max
Source: MapMan bin assignment (MapMan store resource 533)

Genes assigned to this bin (1):
- LOC100792747 (putative dihydroflavonol 4-reductase)

Identifier: 18.3.2.2.2
Parent bin: Protein modification > lipidation > Cys-linked prenylation > farnesylcysteine recycling
